A KEGG organism pathway
Organism: Megasphaera massiliensis (Prokaryotes > Bacteria > other Bacillota > Megasphaera)
The steps and any description are KEGG's general ones. This genome's genes are matched to them by orthology.

[Reaction sequence 1]
1. L-Serine => O-Acetyl-L-serine. L-Serine + Acetyl-CoA <=> O-Acetyl-L-serine + CoA (R00586, EC 2.3.1.30). Catalysed by serine O-acetyltransferase: cysE (LCQ47_06935).
2. O-Acetyl-L-serine + Hydrogen sulfide => L-Cysteine. O-Acetyl-L-serine + Hydrogen sulfide <=> L-Cysteine + Acetate (R00897, EC 2.5.1.47). Catalysed by cysteine synthase: cysK (LCQ47_01105), cysK (LCQ47_06940).

[Further reactions]
- Sulfate <=> Adenylyl sulfate. ATP + Sulfate <=> Diphosphate + Adenylyl sulfate (R00529, EC 2.7.7.4). Catalysed by sulfate adenylyltransferase subunit 1: LCQ47_01145.
- Sulfite <=> Hydrogen sulfide. Hydrogen sulfide + 3 NADP+ + 3 H2O <=> Sulfite + 3 NADPH + 3 H+ (R00858, EC 1.8.1.2). Catalysed by anaerobic sulfite reductase subunit C: asrC (LCQ47_01160); anaerobic sulfite reductase subunit A: asrA (LCQ47_01150); anaerobic sulfite reductase subunit B: asrB (LCQ47_01155).
- Adenylyl sulfate <=> Sulfite. AMP + Sulfite + FAD <=> Adenylyl sulfate + FADH2 (R08553, EC 1.8.99.2). Catalysed by adenylylsulfate reductase, subunit A: LCQ47_01130; adenylylsulfate reductase, subunit B: LCQ47_01135.
- 3'-Phosphoadenylyl sulfate => Adenylyl sulfate. 3'-Phosphoadenylyl sulfate + H2O <=> Adenylyl sulfate + Orthophosphate (R00508, EC 3.1.3.7). Catalysed by bifunctional oligoribonuclease and PAP phosphatase NrnA: LCQ47_00115.
- Sulfite <=> Hydrogen sulfide. Sulfite + 3 NADH + 3 H+ <=> Hydrogen sulfide + 3 NAD+ + 3 H2O (R10146). Catalysed by anaerobic sulfite reductase subunit C: asrC; anaerobic sulfite reductase subunit A: asrA; anaerobic sulfite reductase subunit B: asrB.
- L-Homoserine => O-Succinyl-L-homoserine. Succinyl-CoA + L-Homoserine <=> CoA + O-Succinyl-L-homoserine (R01777, EC 2.3.1.46). Catalysed by homoserine O-succinyltransferase/O-acetyltransferase: metA (LCQ47_10565).

[Other genes on the map]
- LCQ47_01110: sulfate ABC transporter substrate-binding protein [K23163]
- cysT (LCQ47_01115): sulfate ABC transporter permease subunit CysT [K02046]
- LCQ47_01120: sulfate ABC transporter permease subunit [K02047]
- LCQ47_01125: ABC transporter ATP-binding protein [K02045; EC 7.3.2.3]

The pathway described above: Sulfur metabolism - Megasphaera massiliensis
KEGG pathway mmax00920
Class: Metabolism > Energy metabolism

[Modules complete in this genome]
- Cysteine biosynthesis, serine => cysteine (M00021)
